Tricarboxylic acid cycle in Pseudoscardovia radai

Class: Carbohydrate metabolism. Proteins placed by automatic annotation (unreviewed entries).

Sub-pathway: isocitrate from oxaloacetate
Step 1 of 2: citrate synthase (unknown stereospecificity) (EC 2.3.3.16); citrate (Si)-synthase (EC 2.3.3.1). Genes: PSRA_1540 (A0A261ESC3)
  oxaloacetate + acetyl-CoA + H2O = citrate + CoA + H(+) [RHEA:16845]
Step 2 of 2: aconitate hydratase (EC 4.2.1.3); 2-methylisocitrate dehydratase (EC 4.2.1.99). Genes: PSRA_0144 (A0A261F2I7)
  citrate = D-threo-isocitrate [RHEA:10336]
  (2S,3R)-3-hydroxybutane-1,2,3-tricarboxylate = 2-methyl-cis-aconitate + H2O [RHEA:17941]

Sub-pathway: succinate from succinyl-CoA (ligase route)
Step 1 of 1: succinate--CoA ligase (ADP-forming) (EC 6.2.1.5); succinate--CoA ligase (GDP-forming) (EC 6.2.1.4). Genes: sucD (PSRA_0036, A0A261F282), sucC (PSRA_0035, A0A261F2A4)
  succinate + ATP + CoA = succinyl-CoA + ADP + phosphate [RHEA:17661]
  GTP + succinate + CoA = succinyl-CoA + GDP + phosphate [RHEA:22120]
